Organism: Brassica rapa
Source: MapMan bin assignment (PLAZA 5.0)

Genes assigned to this bin (3):
- BraA01t01004Z
- BraA03t14226Z
- BraA08t33372Z

MapMan bin: Cytoskeleton organisation > microtubular network > microtubule dynamics > cortical microtubule organisation > regulatory protein (IPGA)
Identifier: 20.1.5.4.3
Parent bin: Cytoskeleton organisation > microtubular network > microtubule dynamics > cortical microtubule organisation
